2021364.4 (emmamglass/Gardnerella_Pangenome): Porphyrin and chlorophyll metabolism
Organism: Bifidobacteriaceae bacterium N170
12 reactions and 13 genes.
The model file names no subsystems; reactions are grouped by the subsystem or pathway that their identifiers have in BiGG, VMH, KEGG or MetaCyc, so a group may be only a fragment of its pathway.
Identifiers like dfo:Dform_00671 are KEGG genes, often of other species, which seem to stand in for this genome's matching genes.

1. Coproporphyrinogen-Iii:S-Adenosyl-L-Methionine Oxidoreductase(Decarboxylating), EC 1.3.98.3, 1.3.99.22
   2 S-Adenosyl-L-methionine + CoproporphyrinogenIII <-> ProtoporphyrinogenIX + 2 5'-Deoxyadenosine + 2 CO2 + 2 L-Methionine  (cytosol)
   Genes: dfo:Dform_00671

2. (S)-4-Amino-5-oxopentanoate 4,5-aminomutase, EC 5.4.3.8
   L-Glutamate1-semialdehyde <-> 5-Aminolevulinate  (cytosol)
   Genes: ckp:ckrop_1905

3. S-Adenosyl-L-Methionine:Cobalt-Precorrin-5B (C1)-Methyltransferase, EC 2.1.1.195
   Cobalt-precorrin 5B + S-Adenosyl-L-methionine <-> Cobalt-precorrin 6 + S-Adenosyl-homocysteine + H+  (cytosol)
   Genes: fpra:CG447_11805 or pth:PTH_0951

4. Magnesium-protoporphyrin IX chelatase, EC 6.6.1.1
   Mg + Protoporphyrin + H2O + ATP <-> Mg-protoporphyrin IX + ADP + Phosphate + 3 H+  (cytosol)
   Genes: ssan:NX02_18490 or mka:MK0192

5. adenosylcobyric acid synthase (glutamine-hydrolysing), EC 6.3.5.10
   Adenosyl cobyrinate diamide + 4 H2O + 4 ATP + 4 L-Glutamine <-> Adenosylcobyric acid + 4 ADP + 4 Phosphate + 4 L-Glutamate + 4 H+  (cytosol)
   Genes: fpra:CG447_11875

6. Glutamate--Trna Ligase, EC 6.1.1.17, 6.1.1.24
   tRNA-Glu + ATP + L-Glutamate <-> L-Glutamyl-tRNA-Glu + PPi + AMP + H+  (cytosol)
   Genes: gvh:HMPREF9231_0209 or bast:BAST_1520

7. CobT, EC 2.4.2.21
   Dimethylbenzimidazole + Nicotinate ribonucleotide <-> H+ + Niacin + alpha-Ribazole 5'-phosphate  (cytosol)
   Genes: bpsa:BBU_1201

8. alpha-ribazole 5-phosphate phosphatase, EC 3.1.3.73
   alpha-Ribazole 5'-phosphate + H2O -> alpha-Ribazole + Phosphate  (cytosol)
   Genes: cjk:jk0669

9. Anaerobic Cobalt Chelatase, EC 4.99.1.3
   Co2+ + Sirohydrochlorin <-> Cobalt-precorrin 2 + 2 H+  (cytosol)
   Genes: kal:KALB_1452

10. rxn11665
   Mg-Protoporphyrin IX 13-monomethyl ester + H2O + A <-> 13(1)-Hydroxy-Mg-protoporphyrin IX 13-monomethyl ester + AH2  (cytosol)
   Genes: cyj:Cyan7822_3999

11. rxn11666
   13(1)-Hydroxy-Mg-protoporphyrin IX 13-monomethyl ester + A <-> 13(1)-Oxo-Mg-protoporphyrin IX 13-monomethyl ester + AH2  (cytosol)
   Genes: cyj:Cyan7822_3999

12. rxn11667
   13(1)-Oxo-Mg-protoporphyrin IX 13-monomethyl ester + A <-> Divinylprotochlorophyllide + AH2  (cytosol)
   Genes: cyj:Cyan7822_3999

Genes: dfo:Dform_00671, ckp:ckrop_1905, fpra:CG447_11805, pth:PTH_0951, ssan:NX02_18490, mka:MK0192, gvh:HMPREF9231_0209, bast:BAST_1520, cjk:jk0669, fpra:CG447_11875, bpsa:BBU_1201, kal:KALB_1452, cyj:Cyan7822_3999